A KEGG organism pathway
Organism: Thermococcus indicus (Prokaryotes > Archaea > Methanobacteriota > Thermococcus)
Projected from a reference pathway through KEGG orthologs, so not all of it need apply to this organism.

Reaction sequence 1:
1) UMP <=> UDP. ATP + UMP <=> ADP + UDP (R00158, EC 2.7.4.22). Catalysed by uridylate kinase: FH039_10595.
2) UDP <=> UTP. ATP + UDP <=> ADP + UTP (R00156, EC 2.7.4.6). Catalysed by nucleoside-diphosphate kinase: FH039_08400.
3) UTP => CTP. ATP + UTP + Ammonia <=> ADP + Orthophosphate + CTP (R00571, EC 6.3.4.2). Catalysed by CTP synthase: pyrG (FH039_04735). Alternatively: ATP + UTP + L-Glutamine + H2O <=> ADP + Orthophosphate + CTP + L-Glutamate (R00573, EC 6.3.4.2). Catalysed by CTP synthase: pyrG.
4) CTP <=> CDP. ATP + CDP <=> ADP + CTP (R00570, EC 2.7.4.6). Catalysed by nucleoside-diphosphate kinase: FH039_08400.

Reaction sequence 2 (genes listed for only part of it):
1) L-Glutamine => Carbamoyl phosphate. Reaction R00575. No gene is listed for this step.
2) Carbamoyl phosphate => N-Carbamoyl-L-aspartate. Carbamoyl phosphate + L-Aspartate <=> Orthophosphate + N-Carbamoyl-L-aspartate (R01397, EC 2.1.3.2). Catalysed by aspartate carbamoyltransferase catalytic subunit: pyrB (FH039_11485); aspartate carbamoyltransferase regulatory subunit: FH039_11490.
3) N-Carbamoyl-L-aspartate <=> (S)-Dihydroorotate. Reaction R01993. No gene is listed for this step.
4) (S)-Dihydroorotate <=> Orotate. (S)-Dihydroorotate + NAD+ <=> Orotate + H+ + NADH (R01869, EC 1.3.1.14). Catalysed by dihydroorotate dehydrogenase electron transfer subunit: FH039_01395; dihydroorotate dehydrogenase (NAD+) catalytic subunit: FH039_10550.
5) Orotate + 5-Phospho-alpha-D-ribose 1-diphosphate <=> Orotidine 5'-phosphate. Orotidine 5'-phosphate + Diphosphate <=> Orotate + 5-Phospho-alpha-D-ribose 1-diphosphate (R01870, EC 2.4.2.10). Catalysed by orotate phosphoribosyltransferase: FH039_12005.
6) Orotidine 5'-phosphate => UMP. Orotidine 5'-phosphate <=> UMP + CO2 (R00965, EC 4.1.1.23). Catalysed by orotidine-5'-phosphate decarboxylase: pyrF (FH039_10370).

Reaction sequence 3:
1) ADP => dADP. dADP + Thioredoxin disulfide + H2O <=> Thioredoxin + ADP (R02017, EC 1.17.4.1). Catalysed by ribonucleoside-diphosphate reductase alpha chain: FH039_01655.
2) dADP => dATP. ATP + dADP <=> ADP + dATP (R01137, EC 2.7.4.6). Catalysed by nucleoside-diphosphate kinase: FH039_08400.
3) New starting compound: GDP => dGDP. dGDP + Thioredoxin disulfide + H2O <=> GDP + Thioredoxin (R02019, EC 1.17.4.1). Catalysed by ribonucleoside-diphosphate reductase alpha chain: FH039_01655.
4) dGDP => dGTP. ATP + dGDP <=> ADP + dGTP (R01857, EC 2.7.4.6). Catalysed by nucleoside-diphosphate kinase: FH039_08400.
5) New starting compound: CDP => dCDP. dCDP + Thioredoxin disulfide + H2O <=> Thioredoxin + CDP (R02024, EC 1.17.4.1). Catalysed by ribonucleoside-diphosphate reductase alpha chain: FH039_01655.
6) dCDP <=> dCTP. ATP + dCDP <=> ADP + dCTP (R02326, EC 2.7.4.6). Catalysed by nucleoside-diphosphate kinase: FH039_08400.
7) New starting compound: UDP => dUDP. dUDP + Thioredoxin disulfide + H2O <=> Thioredoxin + UDP (R02018, EC 1.17.4.1). Catalysed by ribonucleoside-diphosphate reductase alpha chain: FH039_01655.
8) dUDP <=> dUTP. ATP + dUDP <=> ADP + dUTP (R02331, EC 2.7.4.6). Catalysed by nucleoside-diphosphate kinase: FH039_08400.

Further reactions:
* dTMP => dTDP. ATP + dTMP <=> ADP + dTDP (R02094, EC 2.7.4.9). Catalysed by dTMP kinase: FH039_04320.
* dTDP <=> dTTP. ATP + dTDP <=> ADP + dTTP (R02093, EC 2.7.4.6). Catalysed by nucleoside-diphosphate kinase: FH039_08400.
* Uracil => UMP. UMP + Diphosphate <=> Uracil + 5-Phospho-alpha-D-ribose 1-diphosphate (R00966, EC 2.4.2.9). Catalysed by uracil phosphoribosyltransferase: upp (FH039_03745).
* UMP => Uridine. UMP + H2O <=> Uridine + Orthophosphate (R00963, EC 3.1.3.5). Catalysed by 5'/3'-nucleotidase: surE (FH039_06330).
* UMP => Uracil. UMP + Orthophosphate <=> Uracil + D-Ribose 1,5-bisphosphate (R10838, EC 2.4.2.57). Catalysed by AMP phosphorylase: FH039_07700.
* Uridine <=> Uracil. Uridine + Orthophosphate <=> Uracil + alpha-D-Ribose 1-phosphate (R01876, EC 2.4.2.3). Catalysed by uridine phosphorylase: udp (FH039_03220).
* dUMP => dUDP. ATP + dUMP <=> ADP + dUDP (R02098, EC 2.7.4.9). Catalysed by dTMP kinase: FH039_04320.
* dUMP => Deoxyuridine. dUMP + H2O <=> Deoxyuridine + Orthophosphate (R02102, EC 3.1.3.5). Catalysed by 5'/3'-nucleotidase: surE.
* Deoxyuridine => dUMP. ATP + Deoxyuridine <=> ADP + dUMP (R02099, EC 2.7.1.21). Catalysed by thymidine kinase: FH039_10275.
* Deoxyuridine <=> Uracil. Deoxyuridine + Orthophosphate <=> Uracil + 2-Deoxy-D-ribose 1-phosphate (R02484, EC 2.4.2.3). Catalysed by uridine phosphorylase: udp.
* dTMP => Thymidine. dTMP + H2O <=> Thymidine + Orthophosphate (R01569, EC 3.1.3.5). Catalysed by 5'/3'-nucleotidase: surE.
* Thymidine => dTMP. ATP + Thymidine <=> ADP + dTMP (R01567, EC 2.7.1.21). Catalysed by thymidine kinase: FH039_10275.
* dTTP => dTMP. dTTP + H2O <=> dTMP + Diphosphate (R11323, EC 3.6.1.-). Catalysed by nucleoside triphosphate pyrophosphatase: maf (FH039_09215).
* UTP => UMP. UTP + H2O <=> UMP + Diphosphate (R00662, EC 3.6.1.-). Catalysed by nucleoside triphosphate pyrophosphatase: maf.
* UTP => dUTP. UTP + Formate <=> dUTP + CO2 + H2O (R11635, EC 1.1.98.6). Catalysed by ribonucleoside-triphosphate reductase (formate): FH039_01950.
* CTP => CMP. CTP + H2O <=> CMP + Diphosphate (R00515, EC 3.6.1.-). Catalysed by nucleoside triphosphate pyrophosphatase: maf.
* Cytidine => CMP. ATP + Cytidine <=> ADP + CMP (R00513, EC 2.7.1.213). Catalysed by cytidine kinase: FH039_00935.
* CMP => Cytidine. CMP + H2O <=> Cytidine + Orthophosphate (R00511, EC 3.1.3.5). Catalysed by 5'/3'-nucleotidase: surE.
* CMP <=> CDP. ATP + CMP <=> ADP + CDP (R00512, EC 2.7.4.25). Catalysed by CMP/dCMP kinase: FH039_02995.
* CMP => Cytosine. CMP + Orthophosphate <=> Cytosine + D-Ribose 1,5-bisphosphate (R10837, EC 2.4.2.57). Catalysed by AMP phosphorylase: FH039_07700.
* dCMP => dUMP. dCMP + H2O <=> dUMP + Ammonia (R01663, EC 3.5.4.12). Catalysed by dCMP deaminase: FH039_11175.
* dCMP => Deoxycytidine. dCMP + H2O <=> Deoxycytidine + Orthophosphate (R01664, EC 3.1.3.5). Catalysed by 5'/3'-nucleotidase: surE.
* dCMP <=> dCDP. ATP + dCMP <=> ADP + dCDP (R01665, EC 2.7.4.25). Catalysed by CMP/dCMP kinase: FH039_02995.
* 2'-Deoxy-5-hydroxymethylcytidine-5'-diphosphate => 2'-Deoxy-5-hydroxymethylcytidine-5'-triphosphate. 2'-Deoxy-5-hydroxymethylcytidine-5'-diphosphate + ATP <=> 2'-Deoxy-5-hydroxymethylcytidine-5'-triphosphate + ADP (R00139, EC 2.7.4.6). Catalysed by nucleoside-diphosphate kinase: FH039_08400.
* dCTP => dUTP. dCTP + H2O <=> dUTP + Ammonia (R02325, EC 3.5.4.13). Catalysed by dCTP deaminase: FH039_04265.
* CTP => dCTP. CTP + Formate <=> dCTP + CO2 + H2O (R11636, EC 1.1.98.6). Catalysed by ribonucleoside-triphosphate reductase (formate): FH039_01950.
* 3'-UMP => Uridine. 3'-UMP + H2O <=> Uridine + Orthophosphate (R01877, EC 3.1.3.6). Catalysed by 5'/3'-nucleotidase: surE.
* 3'-CMP => Cytidine. 3'-CMP + H2O <=> Cytidine + Orthophosphate (R02370, EC 3.1.3.6). Catalysed by 5'/3'-nucleotidase: surE.

This pathway is Pyrimidine metabolism - Thermococcus indicus.
KEGG pathway tic00240
Class: Metabolism > Nucleotide metabolism

Modules complete in this genome:
* Pyrimidine ribonucleotide biosynthesis, UMP => UDP/UTP,CDP/CTP (M00052)
* Pentose bisphosphate pathway (nucleoside degradation), archaea, nucleoside/NMP => 3-PGA/glycerone phosphate (M00968)
